Beta-ketoadipate pathway in Serratia ficaria

Class: Aromatic compound metabolism. Proteins placed by automatic annotation (unreviewed entries).

Sub-pathway: 5-oxo-4,5-dihydro-2-furylacetate from catechol
Step 1 of 3: catechol 1,2-dioxygenase (EC 1.13.11.1). Genes: catA (SAMEA4384070_03086, A0A240C7G7)
  catechol + O2 = cis,cis-muconate + 2 H(+) [RHEA:23852]
Step 3 of 3: muconolactone Delta-isomerase (EC 5.3.3.4). Genes: catC (SAMEA4384070_03085, A0A240C761)
  (S)-muconolactone = (4,5-dihydro-5-oxofuran-2-yl)-acetate [RHEA:12348]
